Sulfur metabolism - Shewanella chilikensis
KEGG pathway schk00920
Organism: Shewanella chilikensis (Prokaryotes > Bacteria > other Gammaproteobacteria > Shewanella)
Projected from a reference pathway through KEGG orthologs, so not all of it need apply to this organism.
Class: Metabolism > Energy metabolism

[Assimilatory sulfate reduction, sulfate => H2S (module M00176, complete in this genome)]
1) Sulfate <=> Adenylyl sulfate. ATP + Sulfate <=> Diphosphate + Adenylyl sulfate (R00529, EC 2.7.7.4). Catalysed by sulfate adenylyltransferase subunit 1: cysN (GII14_17220); sulfate adenylyltransferase subunit 2: cysD (GII14_17225).
2) Adenylyl sulfate => 3'-Phosphoadenylyl sulfate. ATP + Adenylyl sulfate <=> ADP + 3'-Phosphoadenylyl sulfate (R00509, EC 2.7.1.25). Catalysed by adenylylsulfate kinase: cysC (GII14_17210).
3) 3'-Phosphoadenylyl sulfate => Sulfite. Thioredoxin + 3'-Phosphoadenylyl sulfate <=> Thioredoxin disulfide + Sulfite + Adenosine 3',5'-bisphosphate (R02021, EC 1.8.4.8). Catalysed by phosphoadenosine phosphosulfate reductase: GII14_17245.
4) Sulfite <=> Hydrogen sulfide. Hydrogen sulfide + 3 NADP+ + 3 H2O <=> Sulfite + 3 NADPH + 3 H+ (R00858, EC 1.8.1.2). Catalysed by sulfite reductase (NADPH) flavoprotein alpha-component: GII14_17255; sulfite reductase (NADPH) hemoprotein beta-component: cysI (GII14_17250).

[Cysteine biosynthesis, serine => cysteine (module M00021, complete in this genome)]
1) L-Serine => O-Acetyl-L-serine. L-Serine + Acetyl-CoA <=> O-Acetyl-L-serine + CoA (R00586, EC 2.3.1.30). Catalysed by serine O-acetyltransferase: cysE (GII14_14500).
2) O-Acetyl-L-serine + Hydrogen sulfide => L-Cysteine. O-Acetyl-L-serine + Hydrogen sulfide <=> L-Cysteine + Acetate (R00897, EC 2.5.1.47). Catalysed by cysteine synthase: cysK (GII14_13580).

[Further reactions]
* 3-(Methylthio)propanoyl-CoA => 3-(Methylthio)acryloyl-CoA. 3-(Methylthio)propanoyl-CoA + Acceptor <=> 3-(Methylthio)acryloyl-CoA + Reduced acceptor (R11130, EC 1.3.99.41). Catalysed by 3-(methylsulfanyl)propanoyl-CoA dehydrogenase: GII14_09835, GII14_11000.
* Thiosulfate => Tetrathionate. 2 Thiosulfate + 2 Ferricytochrome c <=> Tetrathionate + 2 Ferrocytochrome c (R00029, EC 1.8.2.2). Catalysed by thiosulfate dehydrogenase: GII14_02340.
* S,S-Dimethyl-beta-propiothetin <=> Dimethyl sulfide + Acrylic acid (R02574, EC 4.4.1.3). Catalysed by dimethylpropiothetin dethiomethylase: GII14_20660.
* 3'-Phosphoadenylyl sulfate => Adenylyl sulfate. 3'-Phosphoadenylyl sulfate + H2O <=> Adenylyl sulfate + Orthophosphate (R00508, EC 3.1.3.7). Catalysed by 3'(2'), 5'-bisphosphate nucleotidase: cysQ (GII14_14865), cysQ (GII14_21250).
* O-Succinyl-L-homoserine + Hydrogen sulfide => Succinate + L-Homocysteine. O-Succinyl-L-homoserine + Hydrogen sulfide <=> L-Homocysteine + Succinate (R01288, EC 2.5.1.48). Catalysed by cystathionine gamma-synthase: metB (GII14_02300).
* Dimethyl sulfoxide => Dimethyl sulfide. Dimethyl sulfide + Menaquinone + H2O <=> Dimethyl sulfoxide + Menaquinol (R09501, EC 1.8.5.3). Catalysed by anaerobic dimethyl sulfoxide reductase subunit A: GII14_19035; anaerobic dimethyl sulfoxide reductase subunit B: dmsB (GII14_19030).
* Thiosulfate => Sulfite. Thiosulfate + Cyanide ion <=> Sulfite + Thiocyanate (R01931, EC 2.8.1.1). Catalysed by thiosulfate/3-mercaptopyruvate sulfurtransferase: GII14_09170; thiosulfate sulfurtransferase: glpE (GII14_00405); thiosulfate sulfurtransferase: GII14_09285, GII14_20465.
* Thiosulfate <=> Hydrogen sulfide + Sulfite. Thiosulfate + Menaquinol <=> Sulfite + Hydrogen sulfide + Menaquinone (R10149, EC 1.8.5.5). Catalysed by thiosulfate reductase / polysulfide reductase chain A: phsA (GII14_02270).
* Tetrathionate => Thiosulfate. Tetrathionate + 2 e- <=> 2 Thiosulfate (R10150). Catalysed by tetrathionate reductase subunit A: ttrA (GII14_03295); tetrathionate reductase subunit B: GII14_03305; tetrathionate reductase subunit C: GII14_03300.
* Acrylic acid <=> Propanoate (R13556, EC 1.3.-.-). Catalysed by acrylate reductase flavoprotein subunit: GII14_13700, GII14_20670; acrylate reductase cytochrome subunit: GII14_13690, GII14_20665.
* L-Homoserine => O-Succinyl-L-homoserine. Succinyl-CoA + L-Homoserine <=> CoA + O-Succinyl-L-homoserine (R01777, EC 2.3.1.46). Catalysed by homoserine O-acetyltransferase/O-succinyltransferase: GII14_09685; homoserine O-succinyltransferase/O-acetyltransferase: metA (GII14_09015).

[Modules complete in this genome]
* Cysteine biosynthesis, serine => cysteine (M00021)
* Assimilatory sulfate reduction, sulfate => H2S (M00176)
